Target: Ctdsp2
Organism: Mus musculus (translated from human by orthology)
Identifier: Q8BX07
Protein name: Carboxy-terminal domain RNA polymerase II polypeptide A small phosphatase 2

Regulation collected from pathway and interaction resources:
1. Ar (Androgen receptor) regulates transcription of Ctdsp2 [HTRIdb; PMID 20610535]
2. Binding partners, no direction known: Ar [HPRD, Lit-BM-17, SPIKE; PMID 16724108]; Cdca3 [HINT, HuRI, IntAct; PMID 27880917, 33961781, 25416956, 32296183]